Entner-Doudoroff pathway in Gluconacetobacter tumulisoli

Class: Carbohydrate metabolism. Proteins placed by automatic annotation (unreviewed entries).

Member: phosphogluconate dehydratase (EC 4.2.1.12). Genes: edd (HLH28_08630, A0A7W4PLB5)
  6-phospho-D-gluconate = 2-dehydro-3-deoxy-6-phospho-D-gluconate + H2O [RHEA:17277]
